Ribosome 30S subunit in Magnetospira QH-2

Genome GCF_000968135.1 (Alphaproteobacteria); 21 of 21 orthologous groups present.

- RpsA, Ribosomal protein S1 (COG0539): MGMAQ_RS03065 (WP_046020382.1, 569 aa)
- RpsB, Ribosomal protein S2 (COG0052): MGMAQ_RS10070 (WP_046021443.1, 287 aa)
- RpsC, Ribosomal protein S3 (COG0092): MGMAQ_RS13210 (WP_046021906.1, 226 aa)
- RpsD, Ribosomal protein S4 or related protein (COG0522): MGMAQ_RS13760 (WP_046021990.1, 204 aa)
- RpsE, Ribosomal protein S5 (COG0098): MGMAQ_RS13155 (WP_046021896.1, 196 aa)
- RpsF, Ribosomal protein S6 (COG0360): MGMAQ_RS12345 (WP_046021772.1, 150 aa)
- RpsG, Ribosomal protein S7 (COG0049): MGMAQ_RS13260 (WP_046021916.1, 156 aa)
- RpsH, Ribosomal protein S8 (COG0096): MGMAQ_RS13170 (WP_046021899.1, 132 aa)
- RpsI, Ribosomal protein S9 (COG0103): MGMAQ_RS08520 (WP_046021199.1, 163 aa)
- RpsJ, Ribosomal protein S10 (COG0051): MGMAQ_RS13245 (WP_046021913.1, 102 aa)
- RpsK, Ribosomal protein S11 (COG0100): MGMAQ_RS13125 (WP_046021890.1, 130 aa)
- RpsL, Ribosomal protein S12 (COG0048): MGMAQ_RS13265 (WP_046021917.1, 123 aa)
- RpsM, Ribosomal protein S13 (COG0099): MGMAQ_RS13130 (WP_046021891.1, 123 aa)
- RpsN, Ribosomal protein S14 (COG0199): MGMAQ_RS13175 (WP_046021900.1, 101 aa)
- RpsO, Ribosomal protein S15P/S13E (COG0184): MGMAQ_RS18820 (WP_046022763.1, 89 aa)
- RpsP, Ribosomal protein S16 (COG0228): MGMAQ_RS02870 (WP_046020351.1, 161 aa)
- RpsQ, Ribosomal protein S17 (COG0186): MGMAQ_RS13195 (WP_046021904.1, 78 aa)
- RpsR, Ribosomal protein S18 (COG0238): MGMAQ_RS12350 (WP_065814693.1, 79 aa)
- RpsS, Ribosomal protein S19 (COG0185): MGMAQ_RS13220 (WP_046021908.1, 92 aa)
- RpsT, Ribosomal protein S20 (COG0268): MGMAQ_RS18920 (WP_046022780.1, 88 aa)
- RpsU, Ribosomal protein S21 (COG0828): MGMAQ_RS12075 (WP_046021729.1, 67 aa)
